# DNA damage response > DNA repair polymerase activities > DNA polymerase zeta heterodimer > processivity subunit REV7

Organism: Musa acuminata
Source: MapMan bin assignment (PLAZA 5.0)

Genes assigned to this bin (1):
- Ma10_g07140

Identifier: 14.2.6.2
Parent bin: DNA damage response > DNA repair polymerase activities > DNA polymerase zeta heterodimer
